Pathway: D-Amino acid metabolism - Asparagus officinalis (garden asparagus)
KEGG pathway aof00470
Organism: Asparagus officinalis (garden asparagus) (Eukaryotes > Plants > Monocots > Asparagus family)
The steps and any description are KEGG's general ones. This genome's genes are matched to them by orthology.
Class: Metabolism > Metabolism of other amino acids

## Reactions
L-Serine <=> D-Serine (R00589, EC 5.1.1.18). Catalysed by serine racemase: 109836957.
D-Cysteine => Pyruvate. D-Cysteine + H2O <=> Hydrogen sulfide + Ammonia + Pyruvate (R01874, EC 4.4.1.15). Catalysed by D-cysteine desulfhydrase: 109820269, 109840727.
LL-2,6-Diaminoheptanedioate <=> meso-2,6-Diaminoheptanedioate (R02735, EC 5.1.1.7). Catalysed by diaminopimelate epimerase: 109819887.
meso-2,6-Diaminoheptanedioate => L-Lysine. meso-2,6-Diaminoheptanedioate <=> L-Lysine + CO2 (R00451, EC 4.1.1.20). Catalysed by diaminopimelate decarboxylase: 109833793.

## Compounds on the reference map, across all species
Pyruvate; L-Glutamate; 2-Oxoglutarate; Oxaloacetate; Glycine; L-Alanine; L-Lysine; L-Aspartate; L-Arginine; L-Glutamine; L-Serine; L-Methionine; L-Ornithine; L-Phenylalanine; Acetaldehyde; L-Cysteine; D-Alanine; Putrescine; L-Histidine; L-Proline; Phenylpyruvate; L-Threonine; D-Glutamate; D-Aspartate; 5-Aminopentanoate; 2,5-Dioxopentanoate; D-Ornithine; N-Acetyl-L-glutamate; LL-2,6-Diaminoheptanedioate; meso-2,6-Diaminoheptanedioate; UDP-N-acetylmuramoyl-L-alanyl-D-glutamate; D-Lysine; D-Serine; D-Proline; D-Arginine; D-Cysteine; D-Glutamine; D-Threonine; D-Methionine; D-Alanyl-D-alanine; 5-Amino-2-oxopentanoic acid; Hydroxyproline; 4-Methylthio-2-oxobutanoic acid; Bacitracin; Cadaverine; D-Lombricine; 5-Oxo-D-proline; D-Phenylalanine; N-Phospho-D-lombricine; 6-Amino-2-oxohexanoate; 2-Amino-4-oxopentanoic acid; cis-4-Hydroxy-D-proline; 1-Pyrroline-2-carboxylate; 5-Guanidino-2-oxopentanoate; 5-D-Glutamyl-D-glutamyl-peptide; (2R,4S)-2,4-Diaminopentanoate; O-D-Alanyl-poly(ribitol phosphate); 1-Pyrroline-4-hydroxy-2-carboxylate; D-Alanyl-alanyl-poly(glycerolphosphate); (2R,5S)-2,5-Diaminohexanoate; N-Acetyl-D-phenylalanine; 2-Amino-5-oxohexanoate; Linatine; 2-Oxo-4-hydroxy-5-aminovalerate; Pyrrole-2-carboxylate; D-Histidine; Staphylopine; (2S)-2-Amino-4-{[(1R)-1-carboxy-2-(1H-imidazol-4-yl)ethyl]amino}butanoate; N-Acetyl-D-glutamate

## Related pathways
Glycolysis / Gluconeogenesis; Citrate cycle (TCA cycle); Alanine, aspartate and glutamate metabolism; Glycine, serine and threonine metabolism; Cysteine and methionine metabolism; Lysine biosynthesis; Lysine degradation; Arginine and proline metabolism; Histidine metabolism; Phenylalanine metabolism; Pyruvate metabolism
